# Cell cycle > mitosis and meiosis > metaphase to anaphase transition > Anaphase-Promoting Complex/Cyclosome (APC/C)-dependent ubiquitination > APC/C E3 ubiquitin ligase complex > catalytic core subcomplex

Organism: Galdieria sulphuraria
Source: MapMan bin assignment (Mercator4 X4, Ensembl Plants 39)

Cell cycle > mitosis and meiosis > metaphase to anaphase transition > Anaphase-Promoting Complex/Cyclosome (APC/C)-dependent ubiquitination > APC/C E3 ubiquitin ligase complex > catalytic core subcomplex > APC2 component (1):
Gasu_43990

Cell cycle > mitosis and meiosis > metaphase to anaphase transition > Anaphase-Promoting Complex/Cyclosome (APC/C)-dependent ubiquitination > APC/C E3 ubiquitin ligase complex > catalytic core subcomplex > APC10 component (1):
Gasu_47390

Identifier: 13.3.4.1.1.3
Parent bin: Cell cycle > mitosis and meiosis > metaphase to anaphase transition > Anaphase-Promoting Complex/Cyclosome (APC/C)-dependent ubiquitination > APC/C E3 ubiquitin ligase complex
Child terms with annotated genes: Cell cycle > mitosis and meiosis > metaphase to anaphase transition > Anaphase-Promoting Complex/Cyclosome (APC/C)-dependent ubiquitination > APC/C E3 ubiquitin ligase complex > catalytic core subcomplex > APC2 component (1); Cell cycle > mitosis and meiosis > metaphase to anaphase transition > Anaphase-Promoting Complex/Cyclosome (APC/C)-dependent ubiquitination > APC/C E3 ubiquitin ligase complex > catalytic core subcomplex > APC10 component (1)
